Lipopolysaccharide biosynthesis in Helicobacter mustelae 12198

Class: Bacterial outer membrane biogenesis. Proteins placed by automatic annotation (unreviewed entries).

Member: 3-deoxy-8-phosphooctulonate synthase (EC 2.5.1.55). Genes: kdsA (HMU01620, D3UG03)
  D-arabinose 5-phosphate + phosphoenolpyruvate + H2O = 3-deoxy-alpha-D-manno-2-octulosonate-8-phosphate + phosphate [RHEA:14053]
